# C5-Branched dibasic acid metabolism - Staphylococcus piscifermentans
KEGG pathway spic00660
Organism: Staphylococcus piscifermentans (Prokaryotes > Bacteria > Bacilli > Staphylococcus)
Projected from a reference pathway through KEGG orthologs, so not all of it need apply to this organism.
Only part of this genome's gene assignments is listed here.
Class: Metabolism > Carbohydrate metabolism

Isoleucine biosynthesis, pyruvate => 2-oxobutanoate (module M00535, partly present)
1. Pyruvate => (R)-2-Methylmalate. Reaction R07399.
2. (R)-2-Methylmalate <=> 2-Methylmaleate. (R)-2-Methylmalate <=> 2-Methylmaleate + H2O (R03896, EC 4.2.1.35). Catalysed by 3-isopropylmalate/(R)-2-methylmalate dehydratase large subunit: leuC (SAMEA4384060_0981); 3-isopropylmalate/(R)-2-methylmalate dehydratase small subunit: leuD (SAMEA4384060_0980).
3. 2-Methylmaleate <=> D-erythro-3-Methylmalate. 2-Methylmaleate + H2O <=> D-erythro-3-Methylmalate (R03898, EC 4.2.1.35). Catalysed by 3-isopropylmalate/(R)-2-methylmalate dehydratase large subunit: leuC; 3-isopropylmalate/(R)-2-methylmalate dehydratase small subunit: leuD.
4. D-erythro-3-Methylmalate <=> 2-Oxobutanoate. 2-Oxobutanoate + CO2 + NADH + H+ <=> D-erythro-3-Methylmalate + NAD+ (R00994, EC 1.1.1.85). Catalysed by 3-isopropylmalate dehydrogenase: leuB (SAMEA4384060_0982).

Further reactions
* Pyruvate => (S)-2-Acetolactate. (S)-2-Acetolactate + CO2 <=> 2 Pyruvate (R00226, EC 2.2.1.6). Catalysed by acetolactate synthase I/II/III large subunit: ilvB (SAMEA4384060_0986); acetolactate synthase I/III small subunit: ilvH (SAMEA4384060_0985).
* (S)-2-Acetolactate => (R)-Acetoin. (S)-2-Acetolactate <=> (R)-Acetoin + CO2 (R02948, EC 4.1.1.5). Catalysed by acetolactate decarboxylase: aldC (SAMEA4384060_0568).
* Itaconate <=> Itaconyl-CoA. ATP + Itaconate + CoA <=> ADP + Orthophosphate + Itaconyl-CoA (R02404, EC 6.2.1.5). Catalysed by succinyl-CoA synthetase alpha subunit: sucD (SAMEA4384060_1688); succinyl-CoA synthetase beta subunit: sucC (SAMEA4384060_1689).
